Protoporphyrin-IX biosynthesis in Actinomadura geliboluensis

Class: Porphyrin-containing compound metabolism. Proteins placed by automatic annotation (unreviewed entries).

Sub-pathway: 5-aminolevulinate from L-glutamyl-tRNA(Glu)
Step 1 of 2: glutamyl-tRNA reductase (EC 1.2.1.70). Genes: hemA (ETD96_04120, A0A5S4HAD6)
  (S)-4-amino-5-oxopentanoate + tRNA(Glu) + NADP(+) = L-glutamyl-tRNA(Glu) + NADPH + H(+) [RHEA:12344]
Step 2 of 2: glutamate-1-semialdehyde 2,1-aminomutase (EC 5.4.3.8). Genes: hemL (ETD96_27220, A0A5S4H3U8)
  (S)-4-amino-5-oxopentanoate = 5-aminolevulinate [RHEA:14265]

Sub-pathway: coproporphyrinogen-III from 5-aminolevulinate
Step 1 of 4: porphobilinogen synthase (EC 4.2.1.24). Genes: ETD96_29380 (A0A5S4GIM2), hemB (ETD96_27235, A0A5S4GKU5), ETD96_08395 (A0A5S4H7A9)
  2 5-aminolevulinate = porphobilinogen + 2 H2O + H(+) [RHEA:24064]
